MapMan bin: Multi-process regulation > circadian clock system > evening element regulation > Evening Complex (EC) > component ELF4
Species: Miscanthus sinensis
Database: MapMan bin assignment (PLAZA 5.0)
Identifier: 27.1.6.3.3
Parent bin: Multi-process regulation > circadian clock system > evening element regulation > Evening Complex (EC)

Genes assigned to this bin (6):
- Misin01G324500
- Misin02G311700
- Misin04G182800
- Misin09G190000
- Misin10G155700
- MisinT340200
